EMBL GEMs Desulfoplanes formicivorans Pf12B: Pyruvate metabolism
Organism: Desulfoplanes formicivorans Pf12B
8 reactions and 8 genes.
The model file names no subsystems; reactions are grouped by the subsystem or pathway that their identifiers have in BiGG, VMH, KEGG or MetaCyc, so a group may be only a fragment of its pathway.

1. Acetyl-CoA synthetase (ACS), EC 6.2.1.1
   Acetate + ATP + CoA → Acetyl-CoA + AMP + Diphosphate  (cytosol)
   Genes: WP_069857444.1

2. Acetaldehyde dehydrogenase (acetylating) (ACALD), EC 1.2.1.10
   Acetaldehyde + CoA + NAD+ ⇌ Acetyl-CoA + H+ + NADH  (cytosol)
   Genes: WP_069860179.1

3. Acetaldehyde dehydrogenase (ADHEr)
   Acetyl-CoA + 2 H+ + 2 NADH → CoA + Ethanol + 2 NAD+  (cytosol)
   Genes: WP_069860179.1

4. Alcohol dehydrogenase (ethanol) (ALCD2x), EC 1.1.1.71
   Ethanol + NAD+ ⇌ Acetaldehyde + H+ + NADH  (cytosol)
   Genes: WP_069856794.1 or WP_069860179.1

5. Phosphotransacetylase (PTAr), EC 2.3.1.8
   Acetyl-CoA + Phosphate ⇌ Acetyl phosphate + CoA  (cytosol)
   Genes: WP_069857505.1

6. Oxaloacetate decarboxylase (OAADC), EC 4.1.1.3
   H+ + Oxaloacetate → CO2 + Pyruvate  (cytosol)
   Genes: WP_069859707.1

7. Pyruvate formate lyase (PFL), EC 2.3.1.54
   CoA + Pyruvate → Acetyl-CoA + Formate  (cytosol)
   Genes: (WP_069857699.1 and WP_069858088.1) or (WP_069858088.1 and WP_069858090.1)

8. Pyruvate synthase (POR5)
   CoA + 2 Flavodoxin semi oxidized + Pyruvate → Acetyl-CoA + CO2 + 2 Flavodoxin reduced + H+  (cytosol)

Genes: WP_069860179.1, WP_069857444.1, WP_069856794.1, WP_069859707.1, WP_069857699.1, WP_069858088.1, WP_069858090.1, WP_069857505.1